Betaine biosynthesis via choline pathway in Acinetobacter marinus

Class: Amine and polyamine biosynthesis. Proteins placed by automatic annotation (unreviewed entries).

Sub-pathway: betaine from betaine aldehyde
Step 1 of 1: betaine-aldehyde dehydrogenase (EC 1.2.1.8); choline dehydrogenase (EC 1.1.99.1). Genes: betA (SAMN05421749_101618, A0A1G6H0G9)
  betaine aldehyde + NAD(+) + H2O = glycine betaine + NADH + 2 H(+) [RHEA:15305]
  choline + A = betaine aldehyde + AH2 [RHEA:17433]
Step 1 of 1: betaine-aldehyde dehydrogenase (EC 1.2.1.8). Genes: betB (SAMN05421749_101619, A0A1G6H167)
  betaine aldehyde + NAD(+) + H2O = glycine betaine + NADH + 2 H(+) [RHEA:15305]
  betaine aldehyde + NADP(+) + H2O = glycine betaine + NADPH + 2 H(+) [RHEA:30067]

Not placed at a step:
Other members. Genes: betI (SAMN05421749_101620, A0A1G6H2N2)
